Hydrogen sulfide biosynthesis in Mycobacterium paraseoulense

Class: Sulfur metabolism. Proteins placed by automatic annotation (unreviewed entries).

Sub-pathway: sulfite from sulfate
Step 1 of 3: sulfate adenylyltransferase (EC 2.7.7.4). Genes: cysD (BST39_06255, A0A1X0IFL6)
  sulfate + ATP + H(+) = adenosine 5'-phosphosulfate + diphosphate [RHEA:18133]
Step 1 of 3: sulfate adenylyltransferase (EC 2.7.7.4); adenylyl-sulfate kinase (EC 2.7.1.25). Genes: cysN (BST39_06260, A0A1X0IDJ5)
  sulfate + ATP + H(+) = adenosine 5'-phosphosulfate + diphosphate [RHEA:18133]
  adenosine 5'-phosphosulfate + ATP = 3'-phosphoadenylyl sulfate + ADP + H(+) [RHEA:24152]
Step 2 of 3: adenylyl-sulfate kinase (EC 2.7.1.25). Genes: cysC (BST39_16175, A0A1X0I9H0)
  adenosine 5'-phosphosulfate + ATP = 3'-phosphoadenylyl sulfate + ADP + H(+) [RHEA:24152]
